Sucrose metabolism in Marinococcus luteus

Class: Glycan biosynthesis. Proteins placed by automatic annotation (unreviewed entries).

Other members. Genes: SAMN05421781_0377 (A0A1H2QMM9), SAMN05421781_1697 (A0A1H2UFH2), SAMN05421781_2543 (A0A1H2WXP1)
